Glycerophospholipid metabolism in Peptoniphilus harei ACS-146-V-Sch2b

Class: Membrane lipid metabolism. Proteins placed by automatic annotation (unreviewed entries).

Member: glycerol-3-phosphate dehydrogenase [NAD(P)(+)] (EC 1.1.1.94); glycerol-3-phosphate dehydrogenase (NAD(+)) (EC 1.1.1.8). Genes: gpsA (HMPREF9286_1073, E4KYM2)
  sn-glycerol 3-phosphate + NAD(+) = dihydroxyacetone phosphate + NADH + H(+) [RHEA:11092]
  sn-glycerol 3-phosphate + NADP(+) = dihydroxyacetone phosphate + NADPH + H(+) [RHEA:11096]
